One subsystem of Gut microbiome atlas model msp_0542, a genome-scale metabolic model of [Clostridiaceae] bacterium CIM:MAG 755 / [Clostridium] sp. CAG:230 (metagenomic species pangenome msp_0542): 7 reactions.
The model file names no subsystems; reactions are grouped by the subsystem or pathway that their identifiers have in BiGG, VMH, KEGG or MetaCyc, so a group may be only a fragment of its pathway.

1. 4-Hydroxy-2-oxoglutarate glyoxylate-lyase, EC 4.1.3.16, 4.1.1.3, 4.1.2.14
   4-Hydroxy-2-oxoglutarate -> Pyruvate + Glyoxalate  (cytosol)

2. Formate:NAD+ oxidoreductase, EC 1.2.1.2
   NAD + Formate -> NADH + CO2  (cytosol)

3. 2-Phosphoglycolate phosphohydrolase, EC 3.1.3.18
   H2O + 2-Phosphoglycolate -> Phosphate + H+ + Glycolate  (cytosol)

4. (S)-2-Hydroxy-acid:oxygen 2-oxidoreductase, EC 1.1.3.15
   O2 + Glycolate -> H2O2 + Glyoxalate  (cytosol)

5. Glycol:NAD+ oxidoreductase, EC 1.1.1.77
   NAD + 1,2-Ethanediol <-> NADH + H+ + Glycolaldehyde  (cytosol)

6. glycolaldehyde:NAD+ oxidoreductase, EC 1.2.1.21
   H2O + NAD + Glycolaldehyde -> NADH + 2 H+ + Glycolate  (cytosol)

7. L-Glutamate:ferredoxin oxidoreductase (transaminating), EC 1.4.7.1
   2-Oxoglutarate + L-Glutamine + 2 H+ + 2 Reducedferredoxin -> 2 L-Glutamate + 2 Oxidizedferredoxin  (cytosol)

Subsystem: Glyoxylate and dicarboxylate metabolism